Gluconeogenesis in Thiomicrospira aerophila AL3

Class: Carbohydrate biosynthesis. Proteins placed by automatic annotation (unreviewed entries).

Member: pyruvate, water dikinase (EC 2.7.9.2). Genes: THIAE_02190 (W0DQ78)
  pyruvate + ATP + H2O = phosphoenolpyruvate + AMP + phosphate + 2 H(+) [RHEA:11364]
Member: glucose-6-phosphate isomerase (EC 5.3.1.9). Genes: pgi (THIAE_01300, W0DPP3)
  alpha-D-glucose 6-phosphate = beta-D-fructose 6-phosphate [RHEA:11816]
Member: triose-phosphate isomerase (EC 5.3.1.1). Genes: tpiA (THIAE_06380, W0DVW6)
  D-glyceraldehyde 3-phosphate = dihydroxyacetone phosphate [RHEA:18585]
